Organism: Mesotoga infera. Proteins placed by automatic annotation (unreviewed entries).

Sub-pathway: FAD from FMN
Step 1 of 1: FAD synthase (EC 2.7.7.2); riboflavin kinase (EC 2.7.1.26). Genes: MESINF_0141 (A0A7Z7LDD2)
  FMN + ATP + H(+) = FAD + diphosphate [RHEA:17237]
  riboflavin + ATP = FMN + ADP + H(+) [RHEA:14357]

Pathway: FAD biosynthesis (cofactor biosynthesis) in Mesotoga infera.
